Aeromonas_bestiarum_S24_bc24_testmultiplegenomes (TheMEMOLab/SalmonMicrobialGenomeAtlas_SMGA): Transport, extracellular (part 2 of 2)
Organism: Aeromonas bestiarum
136 reactions and 206 genes.

71. D-mannose transport via PEP:Pyr PTS (MANpts)
   D-Mannose [extracellular space] + Phosphoenolpyruvate [cytosol] => D-Mannose 6-phosphate [cytosol] + Pyruvate [cytosol]
   Genes: Aeromonas_bestiarum_S24_bc24__testmultiplegenomes.RAST.CDS.1955 or Aeromonas_bestiarum_S24_bc24__testmultiplegenomes.RAST.CDS.3682 or Aeromonas_bestiarum_S24_bc24__testmultiplegenomes.RAST.CDS.3682 or Aeromonas_bestiarum_S24_bc24__testmultiplegenomes.RAST.CDS.3682

72. D-methionine transport via ABC system (METDabc)
   ATP [cytosol] + Water [cytosol] + D-Methionine [extracellular space] => ADP [cytosol] + proton [cytosol] + D-Methionine [cytosol] + hydrogenphosphate [cytosol]
   Genes: Aeromonas_bestiarum_S24_bc24__testmultiplegenomes.RAST.CDS.4272 and (Aeromonas_bestiarum_S24_bc24__testmultiplegenomes.RAST.CDS.4273 or Aeromonas_bestiarum_S24_bc24__testmultiplegenomes.RAST.CDS.2381)

73. L-methionine S-oxide transport via ABC system (METSOX1abc)
   ATP [cytosol] + Water [cytosol] + L-Methionine Sulfoxide [extracellular space] => ADP [cytosol] + proton [cytosol] + L-Methionine Sulfoxide [cytosol] + hydrogenphosphate [cytosol]
   Genes: Aeromonas_bestiarum_S24_bc24__testmultiplegenomes.RAST.CDS.4272 and (Aeromonas_bestiarum_S24_bc24__testmultiplegenomes.RAST.CDS.4273 or Aeromonas_bestiarum_S24_bc24__testmultiplegenomes.RAST.CDS.2381)

74. L-methionine R-oxide transport via ABC system (METSOX2abc)
   ATP [cytosol] + Water [cytosol] + L-methionine-R-sulfoxide [extracellular space] => ADP [cytosol] + proton [cytosol] + L-methionine-R-sulfoxide [cytosol] + hydrogenphosphate [cytosol]
   Genes: Aeromonas_bestiarum_S24_bc24__testmultiplegenomes.RAST.CDS.4272 and (Aeromonas_bestiarum_S24_bc24__testmultiplegenomes.RAST.CDS.2381 or Aeromonas_bestiarum_S24_bc24__testmultiplegenomes.RAST.CDS.4273)

75. mannitol transport via PEP:Pyr PTS (MNLpts)
   D-Mannitol [extracellular space] + Phosphoenolpyruvate [cytosol] => D-Mannitol 1-phosphate [cytosol] + Pyruvate [cytosol]
   Genes: Aeromonas_bestiarum_S24_bc24__testmultiplegenomes.RAST.CDS.1955 or Aeromonas_bestiarum_S24_bc24__testmultiplegenomes.RAST.CDS.139 or Aeromonas_bestiarum_S24_bc24__testmultiplegenomes.RAST.CDS.139 or Aeromonas_bestiarum_S24_bc24__testmultiplegenomes.RAST.CDS.139

76. manganese transport in via proton symport (MNt2)
   proton [extracellular space] + Mn2+ [extracellular space] => proton [cytosol] + Mn2+ [cytosol]
   Genes: Aeromonas_bestiarum_S24_bc24__testmultiplegenomes.RAST.CDS.4482

77. Sodium Proton Antiporter (H:Na Is 1:1) (NAt3_1)
   proton [extracellular space] + Sodium [cytosol] <=> proton [cytosol] + Sodium [extracellular space]
   Genes: Aeromonas_bestiarum_S24_bc24__testmultiplegenomes.RAST.CDS.1914 or Aeromonas_bestiarum_S24_bc24__testmultiplegenomes.RAST.CDS.4292 or Aeromonas_bestiarum_S24_bc24__testmultiplegenomes.RAST.CDS.261 or Aeromonas_bestiarum_S24_bc24__testmultiplegenomes.RAST.CDS.3604 or Aeromonas_bestiarum_S24_bc24__testmultiplegenomes.RAST.CDS.3604 or Aeromonas_bestiarum_S24_bc24__testmultiplegenomes.RAST.CDS.648 or Aeromonas_bestiarum_S24_bc24__testmultiplegenomes.RAST.CDS.4516 or Aeromonas_bestiarum_S24_bc24__testmultiplegenomes.RAST.CDS.3713 or Aeromonas_bestiarum_S24_bc24__testmultiplegenomes.RAST.CDS.3715 or Aeromonas_bestiarum_S24_bc24__testmultiplegenomes.RAST.CDS.3712 or Aeromonas_bestiarum_S24_bc24__testmultiplegenomes.RAST.CDS.3714 or Aeromonas_bestiarum_S24_bc24__testmultiplegenomes.RAST.CDS.1097 or Aeromonas_bestiarum_S24_bc24__testmultiplegenomes.RAST.CDS.142 or Aeromonas_bestiarum_S24_bc24__testmultiplegenomes.RAST.CDS.3563

78. Transport of Ammonium ion (NH4tb)
   Ammonium [extracellular space] <=> Ammonium [cytosol]

79. NADH:flavorubredoxin oxidoreductase, reversible (NHFRBOr)
   proton + Nicotinamide adenine dinucleotide - reduced + 2 Nitric oxide <=> Water + Nitrous oxide + Nicotinamide adenine dinucleotide  (cytosol)
   Genes: Aeromonas_bestiarum_S24_bc24__testmultiplegenomes.RAST.CDS.704

80. nickel transport via ABC system (NIabc), EC 3.6.3.24
   ATP [cytosol] + Water [cytosol] + nickel [extracellular space] => ADP [cytosol] + proton [cytosol] + nickel [cytosol] + hydrogenphosphate [cytosol]
   Genes: (Aeromonas_bestiarum_S24_bc24__testmultiplegenomes.RAST.CDS.1567 or Aeromonas_bestiarum_S24_bc24__testmultiplegenomes.RAST.CDS.1566) or Aeromonas_bestiarum_S24_bc24__testmultiplegenomes.RAST.CDS.1564 or Aeromonas_bestiarum_S24_bc24__testmultiplegenomes.RAST.CDS.3191 or Aeromonas_bestiarum_S24_bc24__testmultiplegenomes.RAST.CDS.3190 or Aeromonas_bestiarum_S24_bc24__testmultiplegenomes.RAST.CDS.3188 or Aeromonas_bestiarum_S24_bc24__testmultiplegenomes.RAST.CDS.3189 or (Aeromonas_bestiarum_S24_bc24__testmultiplegenomes.RAST.CDS.1680 or Aeromonas_bestiarum_S24_bc24__testmultiplegenomes.RAST.CDS.1563) or Aeromonas_bestiarum_S24_bc24__testmultiplegenomes.RAST.CDS.3192

81. NMN permease (NMNP)
   NMN [extracellular space] => NMN [cytosol]
   Genes: Aeromonas_bestiarum_S24_bc24__testmultiplegenomes.RAST.CDS.1831

82. O2 transport in via diffusion (O2t5i)
   O2 [extracellular space] => O2 [cytosol]

83. Octadecanoate transport via proton symport (OCDCAt2)
   proton [extracellular space] + octadecanoate (n-C18:0) [extracellular space] => proton [cytosol] + octadecanoate (n-C18:0) [cytosol]
   Genes: Aeromonas_bestiarum_S24_bc24__testmultiplegenomes.RAST.CDS.2990 or Aeromonas_bestiarum_S24_bc24__testmultiplegenomes.RAST.CDS.2991

84. Oxalate secretion by diffusion (OXAte)
   oxalate(2-) [cytosol] => oxalate(2-) [extracellular space]

85. Lead (Pb+2) ABC transporter (PBt)
   ATP [cytosol] + Water [cytosol] + Lead [cytosol] => ADP [cytosol] + proton [cytosol] + Lead [extracellular space] + hydrogenphosphate [cytosol]
   Genes: Aeromonas_bestiarum_S24_bc24__testmultiplegenomes.RAST.CDS.756 or Aeromonas_bestiarum_S24_bc24__testmultiplegenomes.RAST.CDS.4567

86. L-phenylalanine reversible transport via proton symport (PHEt2r)
   proton [extracellular space] + L-phenylalanine [extracellular space] <=> proton [cytosol] + L-phenylalanine [cytosol]
   Genes: Aeromonas_bestiarum_S24_bc24__testmultiplegenomes.RAST.CDS.2368

87. phosphate transport via ABC system (PIabc), EC 3.6.3.27
   ATP [cytosol] + Water [cytosol] + hydrogenphosphate [extracellular space] => ADP [cytosol] + proton [cytosol] + 2 hydrogenphosphate [cytosol]
   Genes: Aeromonas_bestiarum_S24_bc24__testmultiplegenomes.RAST.CDS.3885 or Aeromonas_bestiarum_S24_bc24__testmultiplegenomes.RAST.CDS.2185 or Aeromonas_bestiarum_S24_bc24__testmultiplegenomes.RAST.CDS.2187 or Aeromonas_bestiarum_S24_bc24__testmultiplegenomes.RAST.CDS.2186

88. PIt6b irreversible (PIt6bi)
   proton [extracellular space] + hydrogenphosphate [extracellular space] => proton [cytosol] + hydrogenphosphate [cytosol]
   Genes: Aeromonas_bestiarum_S24_bc24__testmultiplegenomes.RAST.CDS.2898 or Aeromonas_bestiarum_S24_bc24__testmultiplegenomes.RAST.CDS.1208

89. PIt7ir
   3 Sodium [extracellular space] + hydrogenphosphate [extracellular space] => 3 Sodium [cytosol] + hydrogenphosphate [cytosol]
   Genes: Aeromonas_bestiarum_S24_bc24__testmultiplegenomes.RAST.CDS.1989

90. Diphosphate export via proton symport (PPIt2e)
   proton [cytosol] + Diphosphate [cytosol] => proton [extracellular space] + Diphosphate [extracellular space]
   Genes: Aeromonas_bestiarum_S24_bc24__testmultiplegenomes.RAST.CDS.2898 or Aeromonas_bestiarum_S24_bc24__testmultiplegenomes.RAST.CDS.1208

91. 3-phenylpropionate transport via proton symport, reversible (PPPNt2r)
   proton [extracellular space] + Phenylpropanoate [extracellular space] <=> proton [cytosol] + Phenylpropanoate [cytosol]
   Genes: Aeromonas_bestiarum_S24_bc24__testmultiplegenomes.RAST.CDS.4214

92. Transport of Proline via Pat4 (PROPAT4te)
   L-proline [extracellular space] <=> L-proline [cytosol]
   Genes: Aeromonas_bestiarum_S24_bc24__testmultiplegenomes.RAST.CDS.283

93. L-proline transport via ABC system (PROabc)
   ATP [cytosol] + Water [cytosol] + L-proline [extracellular space] => ADP [cytosol] + proton [cytosol] + hydrogenphosphate [cytosol] + L-proline [cytosol]
   Genes: Aeromonas_bestiarum_S24_bc24__testmultiplegenomes.RAST.CDS.1622 or Aeromonas_bestiarum_S24_bc24__testmultiplegenomes.RAST.CDS.1623 or Aeromonas_bestiarum_S24_bc24__testmultiplegenomes.RAST.CDS.1624

94. L proline transport in via proton symport (PROt2)
   proton [extracellular space] + L-proline [extracellular space] => proton [cytosol] + L-proline [cytosol]
   Genes: Aeromonas_bestiarum_S24_bc24__testmultiplegenomes.RAST.CDS.283

95. Na+/Proline-L Symporter (PROt4)
   Sodium [extracellular space] + L-proline [extracellular space] => Sodium [cytosol] + L-proline [cytosol]
   Genes: Aeromonas_bestiarum_S24_bc24__testmultiplegenomes.RAST.CDS.1387

96. Putrescine-ABC transport (PTRCabc), EC 3.6.3.31
   ATP [cytosol] + Water [cytosol] + Putrescine [extracellular space] => ADP [cytosol] + proton [cytosol] + hydrogenphosphate [cytosol] + Putrescine [cytosol]
   Genes: (Aeromonas_bestiarum_S24_bc24__testmultiplegenomes.RAST.CDS.808 and Aeromonas_bestiarum_S24_bc24__testmultiplegenomes.RAST.CDS.807 and Aeromonas_bestiarum_S24_bc24__testmultiplegenomes.RAST.CDS.806) or Aeromonas_bestiarum_S24_bc24__testmultiplegenomes.RAST.CDS.1178 or Aeromonas_bestiarum_S24_bc24__testmultiplegenomes.RAST.CDS.1181 or (Aeromonas_bestiarum_S24_bc24__testmultiplegenomes.RAST.CDS.804 or Aeromonas_bestiarum_S24_bc24__testmultiplegenomes.RAST.CDS.805) or Aeromonas_bestiarum_S24_bc24__testmultiplegenomes.RAST.CDS.1180 or Aeromonas_bestiarum_S24_bc24__testmultiplegenomes.RAST.CDS.1179

97. riboflavin transport in via proton symport reversible (RIBFLVt2r)
   proton [extracellular space] + Riboflavin [extracellular space] <=> proton [cytosol] + Riboflavin [cytosol]

98. D-ribose transport via ABC system (RIBabc), EC 3.6.3.17
   ATP [cytosol] + Water [cytosol] + D-ribose [extracellular space] => ADP [cytosol] + proton [cytosol] + hydrogenphosphate [cytosol] + D-ribose [cytosol]
   Genes: Aeromonas_bestiarum_S24_bc24__testmultiplegenomes.RAST.CDS.2817 or Aeromonas_bestiarum_S24_bc24__testmultiplegenomes.RAST.CDS.2816 or Aeromonas_bestiarum_S24_bc24__testmultiplegenomes.RAST.CDS.2819 or Aeromonas_bestiarum_S24_bc24__testmultiplegenomes.RAST.CDS.2818

99. salicin transport via PEP:Pyr PTS (SALCpts)
   Phosphoenolpyruvate [cytosol] + Salicin [extracellular space] => Pyruvate [cytosol] + Salicin 6-phosphate [cytosol]
   Genes: Aeromonas_bestiarum_S24_bc24__testmultiplegenomes.RAST.CDS.1955

100. D sorbitol transport via PEPPyr PTS (SBTpts)
   Phosphoenolpyruvate [cytosol] + D-glucitol [extracellular space] => Pyruvate [cytosol] + D-Sorbitol 6-phosphate [cytosol]
   Genes: Aeromonas_bestiarum_S24_bc24__testmultiplegenomes.RAST.CDS.1955

101. L-serine reversible transport via proton symport (SERt2r)
   proton [extracellular space] + L-serine [extracellular space] <=> proton [cytosol] + L-serine [cytosol]
   Genes: Aeromonas_bestiarum_S24_bc24__testmultiplegenomes.RAST.CDS.2699 or Aeromonas_bestiarum_S24_bc24__testmultiplegenomes.RAST.CDS.3940 or Aeromonas_bestiarum_S24_bc24__testmultiplegenomes.RAST.CDS.103 or Aeromonas_bestiarum_S24_bc24__testmultiplegenomes.RAST.CDS.246

102. Siroheme transport via ABC system (SHEMEabc)
   ATP [cytosol] + Water [cytosol] + Siroheme [extracellular space] => ADP [cytosol] + proton [cytosol] + hydrogenphosphate [cytosol] + Siroheme [cytosol]

103. sulfate transport in via proton symport (SO4t2)
   proton [extracellular space] + sulfate [extracellular space] <=> proton [cytosol] + sulfate [cytosol]
   Genes: Aeromonas_bestiarum_S24_bc24__testmultiplegenomes.RAST.CDS.4157

104. Succintate transport via proton symport (3 H) (SUCCt2_3)
   3 proton [extracellular space] + Succinate [extracellular space] => 3 proton [cytosol] + Succinate [cytosol]
   Genes: Aeromonas_bestiarum_S24_bc24__testmultiplegenomes.RAST.CDS.3590 or Aeromonas_bestiarum_S24_bc24__testmultiplegenomes.RAST.CDS.4329

105. succinate transport via proton symport (SUCCt2r)
   proton [extracellular space] + Succinate [extracellular space] <=> proton [cytosol] + Succinate [cytosol]

106. sucrose transport via PEP:Pyr PTS (SUCpts)
   Phosphoenolpyruvate [cytosol] + Sucrose [extracellular space] => Pyruvate [cytosol] + Sucrose 6-phosphate [cytosol]
   Genes: Aeromonas_bestiarum_S24_bc24__testmultiplegenomes.RAST.CDS.2020 or Aeromonas_bestiarum_S24_bc24__testmultiplegenomes.RAST.CDS.2020 or Aeromonas_bestiarum_S24_bc24__testmultiplegenomes.RAST.CDS.1955

107. sulfate transport via ABC system (SULabc), EC 3.6.3.25
   ATP [cytosol] + Water [cytosol] + sulfate [extracellular space] => ADP [cytosol] + proton [cytosol] + hydrogenphosphate [cytosol] + sulfate [cytosol]
   Genes: (Aeromonas_bestiarum_S24_bc24__testmultiplegenomes.RAST.CDS.67 and Aeromonas_bestiarum_S24_bc24__testmultiplegenomes.RAST.CDS.69 and Aeromonas_bestiarum_S24_bc24__testmultiplegenomes.RAST.CDS.66 and Aeromonas_bestiarum_S24_bc24__testmultiplegenomes.RAST.CDS.65) or Aeromonas_bestiarum_S24_bc24__testmultiplegenomes.RAST.CDS.3916

108. thiamine transport via ABC system (THMabc)
   ATP [cytosol] + Water [cytosol] + Thiamin [extracellular space] => ADP [cytosol] + proton [cytosol] + hydrogenphosphate [cytosol] + Thiamin [cytosol]
   Genes: Aeromonas_bestiarum_S24_bc24__testmultiplegenomes.RAST.CDS.4313 and Aeromonas_bestiarum_S24_bc24__testmultiplegenomes.RAST.CDS.4312 and Aeromonas_bestiarum_S24_bc24__testmultiplegenomes.RAST.CDS.4314

109. trehalose transport via PEP:Pyr PTS (TREpts), EC 2.7.1.69
   Phosphoenolpyruvate [cytosol] + Trehalose [extracellular space] => Pyruvate [cytosol] + alpha,alpha-Trehalose 6-phosphate [cytosol]
   Genes: Aeromonas_bestiarum_S24_bc24__testmultiplegenomes.RAST.CDS.1162 or Aeromonas_bestiarum_S24_bc24__testmultiplegenomes.RAST.CDS.1162 or Aeromonas_bestiarum_S24_bc24__testmultiplegenomes.RAST.CDS.1955

110. L-tryptophan reversible transport via proton symport (TRPt2r)
   proton [extracellular space] + L-tryptophan [extracellular space] <=> proton [cytosol] + L-tryptophan [cytosol]
   Genes: (Aeromonas_bestiarum_S24_bc24__testmultiplegenomes.RAST.CDS.708 or Aeromonas_bestiarum_S24_bc24__testmultiplegenomes.RAST.CDS.711) or Aeromonas_bestiarum_S24_bc24__testmultiplegenomes.RAST.CDS.2368

111. thiosulfate transport via ABC system (TSULabc), EC 3.6.3.25
   ATP [cytosol] + Water [cytosol] + thiosulfate(2-) [extracellular space] => ADP [cytosol] + proton [cytosol] + hydrogenphosphate [cytosol] + thiosulfate(2-) [cytosol]
   Genes: Aeromonas_bestiarum_S24_bc24__testmultiplegenomes.RAST.CDS.65 or Aeromonas_bestiarum_S24_bc24__testmultiplegenomes.RAST.CDS.69

112. Tetradecanoate transport via proton symport (TTDCAt2)
   proton [extracellular space] + tetradecanoate (n-C14:0) [extracellular space] => proton [cytosol] + tetradecanoate (n-C14:0) [cytosol]
   Genes: Aeromonas_bestiarum_S24_bc24__testmultiplegenomes.RAST.CDS.2991 or Aeromonas_bestiarum_S24_bc24__testmultiplegenomes.RAST.CDS.2990

113. L-tyrosine reversible transport via proton symport (TYRt2r)
   proton [extracellular space] + L-tyrosine [extracellular space] <=> proton [cytosol] + L-tyrosine [cytosol]
   Genes: Aeromonas_bestiarum_S24_bc24__testmultiplegenomes.RAST.CDS.2368 or Aeromonas_bestiarum_S24_bc24__testmultiplegenomes.RAST.CDS.2784

114. uracil transport in via proton symport (URAt2)
   proton [extracellular space] + uracil [extracellular space] => proton [cytosol] + uracil [cytosol]
   Genes: Aeromonas_bestiarum_S24_bc24__testmultiplegenomes.RAST.CDS.1936 or Aeromonas_bestiarum_S24_bc24__testmultiplegenomes.RAST.CDS.1936

115. L-valine transport via ABC system (VALabc)
   ATP [cytosol] + Water [cytosol] + L-valine [extracellular space] => ADP [cytosol] + proton [cytosol] + hydrogenphosphate [cytosol] + L-valine [cytosol]
   Genes: Aeromonas_bestiarum_S24_bc24__testmultiplegenomes.RAST.CDS.698 or Aeromonas_bestiarum_S24_bc24__testmultiplegenomes.RAST.CDS.696 or Aeromonas_bestiarum_S24_bc24__testmultiplegenomes.RAST.CDS.701 or Aeromonas_bestiarum_S24_bc24__testmultiplegenomes.RAST.CDS.700 or Aeromonas_bestiarum_S24_bc24__testmultiplegenomes.RAST.CDS.695

116. xanthine transport in via proton symport (XANt2)
   proton [extracellular space] + Xanthine [extracellular space] => proton [cytosol] + Xanthine [cytosol]
   Genes: (Aeromonas_bestiarum_S24_bc24__testmultiplegenomes.RAST.CDS.2962 or Aeromonas_bestiarum_S24_bc24__testmultiplegenomes.RAST.CDS.3859) or Aeromonas_bestiarum_S24_bc24__testmultiplegenomes.RAST.CDS.3859 or Aeromonas_bestiarum_S24_bc24__testmultiplegenomes.RAST.CDS.2962

117. Active Transport (r0974)
   Sodium [extracellular space] + (R)-Pantothenate [extracellular space] <=> Sodium [cytosol] + (R)-Pantothenate [cytosol]
   Genes: Aeromonas_bestiarum_S24_bc24__testmultiplegenomes.RAST.CDS.1648

118. Major Facilitator (Mfs) Tcdb:2.A.18.6.3 (r1144)
   L-glutamate [extracellular space] + Sodium [extracellular space] => L-glutamate [cytosol] + Sodium [cytosol]
   Genes: Aeromonas_bestiarum_S24_bc24__testmultiplegenomes.RAST.CDS.1632 or Aeromonas_bestiarum_S24_bc24__testmultiplegenomes.RAST.CDS.343 or Aeromonas_bestiarum_S24_bc24__testmultiplegenomes.RAST.CDS.1633

119. Lysine/Cadaverine antiporter (CADVt)
   1,5-Diaminopentane [cytosol] + proton [extracellular space] + L-lysine [extracellular space] <=> 1,5-Diaminopentane [extracellular space] + proton [cytosol] + L-lysine [cytosol]
   Genes: Aeromonas_bestiarum_S24_bc24__testmultiplegenomes.RAST.CDS.3945

120. L-lysine transport out via proton antiport reversible (LYSt3r)
   proton [extracellular space] + L-lysine [cytosol] <=> proton [cytosol] + L-lysine [extracellular space]
   Genes: Aeromonas_bestiarum_S24_bc24__testmultiplegenomes.RAST.CDS.4086 or Aeromonas_bestiarum_S24_bc24__testmultiplegenomes.RAST.CDS.3606 or Aeromonas_bestiarum_S24_bc24__testmultiplegenomes.RAST.CDS.469 or Aeromonas_bestiarum_S24_bc24__testmultiplegenomes.RAST.CDS.1378 or Aeromonas_bestiarum_S24_bc24__testmultiplegenomes.RAST.CDS.1377 or Aeromonas_bestiarum_S24_bc24__testmultiplegenomes.RAST.CDS.693

121. L-lysine transport via ABC system (LYSabc), EC 3.6.3.21
   ATP [cytosol] + Water [cytosol] + L-lysine [extracellular space] => ADP [cytosol] + proton [cytosol] + L-lysine [cytosol] + hydrogenphosphate [cytosol]
   Genes: Aeromonas_bestiarum_S24_bc24__testmultiplegenomes.RAST.CDS.2600 or Aeromonas_bestiarum_S24_bc24__testmultiplegenomes.RAST.CDS.3366

122. Copper transport via ABC system (Cuabc), EC 3.6.3.4
   ATP [cytosol] + Cu2+ [extracellular space] + Water [cytosol] => ADP [cytosol] + Cu2+ [cytosol] + proton [cytosol] + hydrogenphosphate [cytosol]
   Genes: Aeromonas_bestiarum_S24_bc24__testmultiplegenomes.RAST.CDS.2828 or Aeromonas_bestiarum_S24_bc24__testmultiplegenomes.RAST.CDS.4567 or Aeromonas_bestiarum_S24_bc24__testmultiplegenomes.RAST.CDS.756

123. Copper export via ATPase (Cut1), EC 3.6.3, 3.6.3.4
   ATP [cytosol] + Cu2+ [cytosol] + Water [cytosol] => ADP [cytosol] + Cu2+ [extracellular space] + proton [cytosol] + hydrogenphosphate [cytosol]
   Genes: Aeromonas_bestiarum_S24_bc24__testmultiplegenomes.RAST.CDS.756 or Aeromonas_bestiarum_S24_bc24__testmultiplegenomes.RAST.CDS.2828 or Aeromonas_bestiarum_S24_bc24__testmultiplegenomes.RAST.CDS.4567

124. Transport of Ferrous Iron into Blood (FE3MTP1)
   Fe3+ [cytosol] => Fe3+ [extracellular space]

125. iron (III) transport via ABC system (FE3abc), EC 3.6.3.30
   ATP [cytosol] + Fe3+ [extracellular space] + Water [cytosol] => ADP [cytosol] + Fe3+ [cytosol] + proton [cytosol] + hydrogenphosphate [cytosol]

126. iron (III) dicitrate transport via ABC system (FEDCabc)
   ATP [cytosol] + 2 Citrate [extracellular space] + Fe3+ [extracellular space] + Water [cytosol] => ADP [cytosol] + 2 Citrate [cytosol] + Fe3+ [cytosol] + proton [cytosol] + hydrogenphosphate [cytosol]
   Genes: Aeromonas_bestiarum_S24_bc24__testmultiplegenomes.RAST.CDS.3137 or Aeromonas_bestiarum_S24_bc24__testmultiplegenomes.RAST.CDS.3135

127. L-isoleucine transport via ABC system (ILEabc)
   ATP [cytosol] + Water [cytosol] + L-isoleucine [extracellular space] => ADP [cytosol] + proton [cytosol] + L-isoleucine [cytosol] + hydrogenphosphate [cytosol]
   Genes: Aeromonas_bestiarum_S24_bc24__testmultiplegenomes.RAST.CDS.698 or Aeromonas_bestiarum_S24_bc24__testmultiplegenomes.RAST.CDS.696 or Aeromonas_bestiarum_S24_bc24__testmultiplegenomes.RAST.CDS.701 or Aeromonas_bestiarum_S24_bc24__testmultiplegenomes.RAST.CDS.700 or Aeromonas_bestiarum_S24_bc24__testmultiplegenomes.RAST.CDS.695

128. L-isoleucine transport out via proton antiport (cytoplasm to extracellular) (ILEt3)
   proton [extracellular space] + L-isoleucine [cytosol] => proton [cytosol] + L-isoleucine [extracellular space]
   Genes: Aeromonas_bestiarum_S24_bc24__testmultiplegenomes.RAST.CDS.3939

129. L isoleucine transport in via proton symport (ILEt2)
   proton [extracellular space] + L-isoleucine [extracellular space] => proton [cytosol] + L-isoleucine [cytosol]

130. L-methionine transport via ABC system (METabc)
   ATP [cytosol] + Water [cytosol] + L-methionine [extracellular space] => ADP [cytosol] + proton [cytosol] + L-methionine [cytosol] + hydrogenphosphate [cytosol]
   Genes: (Aeromonas_bestiarum_S24_bc24__testmultiplegenomes.RAST.CDS.4272 and (Aeromonas_bestiarum_S24_bc24__testmultiplegenomes.RAST.CDS.4273 or Aeromonas_bestiarum_S24_bc24__testmultiplegenomes.RAST.CDS.2381)) or Aeromonas_bestiarum_S24_bc24__testmultiplegenomes.RAST.CDS.4271

131. L-methionine transport out via proton antiport (METt3r)
   proton [extracellular space] + L-methionine [cytosol] <=> proton [cytosol] + L-methionine [extracellular space]
   Genes: Aeromonas_bestiarum_S24_bc24__testmultiplegenomes.RAST.CDS.3939

132. L methionine transport in via proton symport (METt2)
   proton [extracellular space] + L-methionine [extracellular space] => proton [cytosol] + L-methionine [cytosol]

133. magnesium transport via ABC system (MG2abc), EC 3.6.3.2
   ATP [cytosol] + Water [cytosol] + magnesium [extracellular space] => ADP [cytosol] + proton [cytosol] + magnesium [cytosol] + hydrogenphosphate [cytosol]

134. magnesium transport in/out via permease (no H+) (MGt5)
   magnesium [cytosol] <=> magnesium [extracellular space]
   Genes: Aeromonas_bestiarum_S24_bc24__testmultiplegenomes.RAST.CDS.3128 or Aeromonas_bestiarum_S24_bc24__testmultiplegenomes.RAST.CDS.146

135. spermidine transport via ABC system (SPMDabc), EC 3.6.3.31
   ATP [cytosol] + Water [cytosol] + Spermidine [extracellular space] => ADP [cytosol] + proton [cytosol] + hydrogenphosphate [cytosol] + Spermidine [cytosol]
   Genes: (Aeromonas_bestiarum_S24_bc24__testmultiplegenomes.RAST.CDS.806 and Aeromonas_bestiarum_S24_bc24__testmultiplegenomes.RAST.CDS.808 and Aeromonas_bestiarum_S24_bc24__testmultiplegenomes.RAST.CDS.807) or Aeromonas_bestiarum_S24_bc24__testmultiplegenomes.RAST.CDS.1178 or Aeromonas_bestiarum_S24_bc24__testmultiplegenomes.RAST.CDS.1181 or Aeromonas_bestiarum_S24_bc24__testmultiplegenomes.RAST.CDS.1180 or Aeromonas_bestiarum_S24_bc24__testmultiplegenomes.RAST.CDS.1179

136. spermidine transport out via proton antiport (SPMDt3)
   proton [extracellular space] + Spermidine [cytosol] => proton [cytosol] + Spermidine [extracellular space]
   Genes: Aeromonas_bestiarum_S24_bc24__testmultiplegenomes.RAST.CDS.1446 or Aeromonas_bestiarum_S24_bc24__testmultiplegenomes.RAST.CDS.1445